One subsystem of 53378.3 (emmamglass/ProbioticsAndWomensHealth), a genome-scale metabolic model of Mycobacterium paraffinicum: 18 reactions and 34 genes.
The model file names no subsystems; reactions are grouped by the subsystem or pathway that their identifiers have in BiGG, VMH, KEGG or MetaCyc, so a group may be only a fragment of its pathway.
Gene identifiers with a prefix, such as mmm:W7S_06170, appear to be sequence matches in KEGG and can belong to other species.

1. Adenosine Diphosphate Glucose Pyrophosphorylase, EC 2.7.7.27
   Glucose-1-phosphate + ATP -> ADPglucose + PPi  (cytosol)
   Genes: mmm:W7S_06170

2. 1,4-alpha-D-Glucan:orthophosphate alpha-D-glucosyltransferase, EC 2.4.1.1
   Amylose + Glucose-1-phosphate <-> Starch + Phosphate  (cytosol)
   Genes: mmal:CKJ54_06810 or mchi:AN480_14490 or mshg:MSG_01462 or mlu:Mlut_11750 or mshg:MSG_00106

3. UDP glucuronic epimerase, EC 5.1.3.6
   UDPglucuronate <-> UDPgalacturonate  (cytosol)
   Genes: mmal:CKJ54_11745 or deo:CAY53_10930 or sbh:SBI_03917

4. Maltose-6'-phosphate 6-phosphoglucohydrolase, EC 3.2.1.122
   maltose-6-phosphate + H2O <-> ALPHA-D-GLUCOSE + 6-O-phosphonato-alpha-D-glucopyranose  (cytosol)
   Genes: elp:P12B_c3817

5. Alpha,Alpha-Trehalose-6-Phosphate Phosphoglucohydrolase, EC 3.2.1.122
   H2O + Trehalose 6-phosphate <-> ALPHA-D-GLUCOSE + 6-O-phosphonato-alpha-D-glucopyranose  (cytosol)
   Genes: elp:P12B_c3817

6. maltose glucohydrolase, EC 3.2.1.20
   Maltose + H2O <-> 2 ALPHA-D-GLUCOSE  (cytosol)
   Genes: mav:MAV_1700 or sna:Snas_3307 or dco:SAMEA4475696_1400

7. R06088, EC 3.2.1.20, 3.2.1.26, 3.2.1.48
   H2O + Sucrose <-> ALPHA-D-GLUCOSE + FRUCTOSE  (cytosol)
   Genes: mav:MAV_1700 or sna:Snas_3307 or dco:SAMEA4475696_1400

8. Alpha,Alpha-Trehalose:Orthophosphate Beta-D-Glucosyltransferase, EC 2.4.1.64
   beta-D-Glucose 1-phosphate + ALPHA-D-GLUCOSE -> Phosphate + TRHL  (cytosol)
   Genes: mchi:AN480_22155

9. R06228, EC 3.1.3.12
   H2O + Trehalose 6-phosphate <-> TRHL + Phosphate  (cytosol)
   Genes: wch:wcw_0140 or nsr:NS506_01225 or msao:MYCSP_02465 or mmal:CKJ54_20080 or cmq:B840_10780 or chn:A605_12045

10. Maltose alpha-D-glucosylmutase, EC 5.4.99.16
   Maltose <-> TRHL  (cytosol)
   Genes: myo:OEM_50350

11. Alpha,Alpha-Trehalase (Vacuolar), EC 3.2.1.28
   H2O + TRHL <-> 2 D-Glucose  (cytosol)
   Genes: mcv:BN43_31186

12. D-Glucoside glucohydrolase, EC 3.2.1.21
   D-Glucoside + H2O <-> D-Glucose + ROH  (cytosol)
   Genes: mfol:DXT68_14260 or lxy:O159_27230 or mchi:AN480_25510 or psei:GCE65_08370

13. Hexokinase, EC 2.7.1.1, 2.7.1.4
   FRUCTOSE + ATP <-> ADP + H+ + 6-O-phosphonato-beta-D-fructofuranose  (cytosol)
   Genes: mshg:MSG_04110 or micg:GJV80_01630

14. Udpglucose:D-Glucose-6-Phosphate 1-Alpha-D-Glucosyltransferase, Nucleus, EC 2.4.1.15
   6-O-phosphonato-alpha-D-glucopyranose + UDP-glucose <-> Trehalose 6-phosphate + UDP  (cytosol)
   Genes: mav:MAV_0666

15. beta-D-Glucose 1-phosphate 1,6-phosphomutase, EC 5.4.2.6
   beta-D-Glucose 1-phosphate <-> beta-D-Glucose 6-phosphate  (cytosol)
   Genes: prr:AT705_06680 or tim:GMBLW1_10640 or saci:Sinac_5757

16. ATP:alpha-maltose 1-phosphotransferase, EC 2.7.1.175
   ATP + Maltose <-> 4-O-alpha-D-glucopyranosyl-1-O-phosphonato-alpha-D-glucopyranose + ADP + H+  (cytosol)
   Genes: mpa:MAP_3529

17. Cellobiose Glucohydrolase, EC 3.2.1.21
   CELB + H2O <-> 2 beta-D-Glucose  (cytosol)
   Genes: mfol:DXT68_14260 or lxy:O159_27230 or mchi:AN480_25510 or psei:GCE65_08370

18. Udp-Glucuronate Decarboxylase, EC 4.1.1.35
   H+ + UDPglucuronate -> UDP-xylose + CO2  (cytosol)
   Genes: mshg:MSG_04022

Genes: mmm:W7S_06170, mmal:CKJ54_06810, mchi:AN480_14490, mshg:MSG_01462, mlu:Mlut_11750, mshg:MSG_00106, mmal:CKJ54_11745, deo:CAY53_10930, sbh:SBI_03917, mav:MAV_0666, mshg:MSG_04110, micg:GJV80_01630, elp:P12B_c3817, mav:MAV_1700, sna:Snas_3307, dco:SAMEA4475696_1400, prr:AT705_06680, tim:GMBLW1_10640, saci:Sinac_5757, mpa:MAP_3529, mfol:DXT68_14260, lxy:O159_27230, mchi:AN480_25510, psei:GCE65_08370, wch:wcw_0140, nsr:NS506_01225, msao:MYCSP_02465, mmal:CKJ54_20080, cmq:B840_10780, chn:A605_12045, myo:OEM_50350, mcv:BN43_31186, mchi:AN480_22155, mshg:MSG_04022

Subsystem: Starch and sucrose metabolism